# Purine metabolism - Myxococcus fulvus
KEGG pathway mfb00230
Organism: Myxococcus fulvus (Prokaryotes > Bacteria > Myxococcota > Myxococcus)
The steps and any description are KEGG's general ones. This genome's genes are matched to them by orthology.
Class: Metabolism > Nucleotide metabolism

De novo purine biosynthesis, PRPP + glutamine => IMP (module M00048, complete in this genome)
Step 1: 5-Phospho-alpha-D-ribose 1-diphosphate + L-Glutamine => 5-Phosphoribosylamine. 5-Phosphoribosylamine + Diphosphate + L-Glutamate <=> L-Glutamine + 5-Phospho-alpha-D-ribose 1-diphosphate + H2O (R01072, EC 2.4.2.14). Catalysed by amidophosphoribosyltransferase: MFUL124B02_06430.
Step 2: 5-Phosphoribosylamine => 5'-Phosphoribosylglycinamide. ATP + 5-Phosphoribosylamine + Glycine <=> ADP + Orthophosphate + 5'-Phosphoribosylglycinamide (R04144, EC 6.3.4.13). Catalysed by phosphoribosylamine---glycine ligase: MFUL124B02_18330.
Step 3: 5'-Phosphoribosylglycinamide => 5'-Phosphoribosyl-N-formylglycinamide. 10-Formyltetrahydrofolate + 5'-Phosphoribosylglycinamide <=> Tetrahydrofolate + 5'-Phosphoribosyl-N-formylglycinamide (R04325, EC 2.1.2.2). Catalysed by phosphoribosylglycinamide formyltransferase 1: MFUL124B02_16960.
Step 4: 5'-Phosphoribosyl-N-formylglycinamide => 2-(Formamido)-N1-(5'-phosphoribosyl)acetamidine. ATP + 5'-Phosphoribosyl-N-formylglycinamide + L-Glutamine + H2O <=> ADP + Orthophosphate + 2-(Formamido)-N1-(5'-phosphoribosyl)acetamidine + L-Glutamate (R04463, EC 6.3.5.3). Catalysed by phosphoribosylformylglycinamidine synthase: MFUL124B02_14940.
Step 5: 2-(Formamido)-N1-(5'-phosphoribosyl)acetamidine => Aminoimidazole ribotide. ATP + 2-(Formamido)-N1-(5'-phosphoribosyl)acetamidine <=> ADP + Orthophosphate + Aminoimidazole ribotide (R04208, EC 6.3.3.1). Catalysed by phosphoribosylformylglycinamidine cyclo-ligase: MFUL124B02_16965.
Step 6: Aminoimidazole ribotide => 5-Carboxyamino-1-(5-phospho-D-ribosyl)imidazole. ATP + Aminoimidazole ribotide + HCO3- <=> ADP + Orthophosphate + 5-Carboxyamino-1-(5-phospho-D-ribosyl)imidazole (R07404, EC 6.3.4.18). Catalysed by 5-(carboxyamino)imidazole ribonucleotide synthase: MFUL124B02_15965.
Step 7: 5-Carboxyamino-1-(5-phospho-D-ribosyl)imidazole <=> 1-(5-Phospho-D-ribosyl)-5-amino-4-imidazolecarboxylate (R07405, EC 5.4.99.18). Catalysed by 5-(carboxyamino)imidazole ribonucleotide mutase: MFUL124B02_15970.
Step 8: 1-(5-Phospho-D-ribosyl)-5-amino-4-imidazolecarboxylate <=> 1-(5'-Phosphoribosyl)-5-amino-4-(N-succinocarboxamide)-imidazole. ATP + 1-(5-Phospho-D-ribosyl)-5-amino-4-imidazolecarboxylate + L-Aspartate <=> ADP + Orthophosphate + 1-(5'-Phosphoribosyl)-5-amino-4-(N-succinocarboxamide)-imidazole (R04591, EC 6.3.2.6). Catalysed by phosphoribosylaminoimidazole-succinocarboxamide synthase: MFUL124B02_12755.
Step 9: 1-(5'-Phosphoribosyl)-5-amino-4-(N-succinocarboxamide)-imidazole <=> 1-(5'-Phosphoribosyl)-5-amino-4-imidazolecarboxamide. 1-(5'-Phosphoribosyl)-5-amino-4-(N-succinocarboxamide)-imidazole <=> Fumarate + 1-(5'-Phosphoribosyl)-5-amino-4-imidazolecarboxamide (R04559, EC 4.3.2.2). Catalysed by adenylosuccinate lyase: MFUL124B02_12750.
Step 10: 1-(5'-Phosphoribosyl)-5-amino-4-imidazolecarboxamide => 1-(5'-Phosphoribosyl)-5-formamido-4-imidazolecarboxamide. 10-Formyltetrahydrofolate + 1-(5'-Phosphoribosyl)-5-amino-4-imidazolecarboxamide <=> Tetrahydrofolate + 1-(5'-Phosphoribosyl)-5-formamido-4-imidazolecarboxamide (R04560, EC 2.1.2.3). Catalysed by phosphoribosylaminoimidazolecarboxamide formyltransferase / IMP cyclohydrolase: purH (MFUL124B02_18320).
Step 11: 1-(5'-Phosphoribosyl)-5-formamido-4-imidazolecarboxamide <=> IMP. IMP + H2O <=> 1-(5'-Phosphoribosyl)-5-formamido-4-imidazolecarboxamide (R01127, EC 3.5.4.10). Catalysed by phosphoribosylaminoimidazolecarboxamide formyltransferase / IMP cyclohydrolase: purH.

Guanine ribonucleotide biosynthesis, IMP => GDP,GTP (module M00050, complete in this genome)
Step 1: IMP => Xanthosine 5'-phosphate. IMP + NAD+ + H2O <=> Xanthosine 5'-phosphate + NADH + H+ (R01130, EC 1.1.1.205). Catalysed by IMP dehydrogenase: MFUL124B02_22405.
Step 2: Xanthosine 5'-phosphate => GMP. ATP + Xanthosine 5'-phosphate + Ammonia <=> AMP + Diphosphate + GMP (R01230, EC 6.3.5.2). Catalysed by GMP synthase (glutamine-hydrolysing): MFUL124B02_22085, guaA (MFUL124B02_22415), MFUL124B02_32815. Alternatively: ATP + Xanthosine 5'-phosphate + L-Glutamine + H2O <=> AMP + Diphosphate + GMP + L-Glutamate (R01231, EC 6.3.5.2). Catalysed by GMP synthase (glutamine-hydrolysing): MFUL124B02_22085, guaA, MFUL124B02_32815.
Step 3: GMP <=> GDP. ATP + GMP <=> ADP + GDP (R00332, EC 2.7.4.8). Catalysed by guanylate kinase: MFUL124B02_28365.
Step 4: GDP <=> GTP. ATP + GDP <=> ADP + GTP (R00330, EC 2.7.4.6). Catalysed by nucleoside-diphosphate kinase: MFUL124B02_23685.

Adenine ribonucleotide biosynthesis, IMP => ADP,ATP (module M00049, complete in this genome)
Step 1: IMP => N6-(1,2-Dicarboxyethyl)-AMP. GTP + IMP + L-Aspartate <=> GDP + Orthophosphate + N6-(1,2-Dicarboxyethyl)-AMP (R01135, EC 6.3.4.4). Catalysed by adenylosuccinate synthase: MFUL124B02_14690, MFUL124B02_16465.
Step 2: N6-(1,2-Dicarboxyethyl)-AMP => AMP. N6-(1,2-Dicarboxyethyl)-AMP <=> Fumarate + AMP (R01083, EC 4.3.2.2). Catalysed by adenylosuccinate lyase: MFUL124B02_12750.
Step 3: AMP <=> ADP. ATP + AMP <=> 2 ADP (R00127, EC 2.7.4.3). Catalysed by adenylate kinase: MFUL124B02_25070.
Step 4: ADP <=> ATP. ATP + NDP <=> ADP + Nucleoside triphosphate (R00331, EC 2.7.4.6). Catalysed by nucleoside-diphosphate kinase: MFUL124B02_23685.

Deoxyribonucleotide biosynthesis, ADP/GDP/CDP/UDP => dATP/dGTP/dCTP/dUTP (module M00053, complete in this genome)
Step 1: ADP => dADP. dADP + Thioredoxin disulfide + H2O <=> Thioredoxin + ADP (R02017, EC 1.17.4.1). Catalysed by ribonucleoside-diphosphate reductase alpha chain: MFUL124B02_30265, MFUL124B02_18390, MFUL124B02_18395; ribonucleoside-diphosphate reductase beta chain: MFUL124B02_30270.
Step 2: dADP <=> dATP. ATP + dADP <=> ADP + dATP (R01137, EC 2.7.4.6). Catalysed by nucleoside-diphosphate kinase: MFUL124B02_23685.
Step 3: New starting compound: GDP => dGDP. dGDP + Thioredoxin disulfide + H2O <=> GDP + Thioredoxin (R02019, EC 1.17.4.1). Catalysed by ribonucleoside-diphosphate reductase alpha chain: MFUL124B02_30265, MFUL124B02_18390, MFUL124B02_18395; ribonucleoside-diphosphate reductase beta chain: MFUL124B02_30270.
Step 4: dGDP <=> dGTP. ATP + dGDP <=> ADP + dGTP (R01857, EC 2.7.4.6). Catalysed by nucleoside-diphosphate kinase: MFUL124B02_23685.
Step 5: New starting compound: CDP => dCDP. dCDP + Thioredoxin disulfide + H2O <=> Thioredoxin + CDP (R02024, EC 1.17.4.1). Catalysed by ribonucleoside-diphosphate reductase alpha chain: MFUL124B02_30265, MFUL124B02_18390, MFUL124B02_18395; ribonucleoside-diphosphate reductase beta chain: MFUL124B02_30270.
Step 6: dCDP => dCTP. ATP + dCDP <=> ADP + dCTP (R02326, EC 2.7.4.6). Catalysed by nucleoside-diphosphate kinase: MFUL124B02_23685.
Step 7: New starting compound: UDP => dUDP. dUDP + Thioredoxin disulfide + H2O <=> Thioredoxin + UDP (R02018, EC 1.17.4.1). Catalysed by ribonucleoside-diphosphate reductase alpha chain: MFUL124B02_30265, MFUL124B02_18390, MFUL124B02_18395; ribonucleoside-diphosphate reductase beta chain: MFUL124B02_30270.
Step 8: dUDP => dUTP. ATP + dUDP <=> ADP + dUTP (R02331, EC 2.7.4.6). Catalysed by nucleoside-diphosphate kinase: MFUL124B02_23685.

Purine degradation, xanthine => urea (module M00546, partly present)
Step 1: Xanthine => Urate. Xanthine + NAD+ + H2O <=> Urate + NADH + H+ (R02103, EC 1.17.1.4). Catalysed by xanthine dehydrogenase large subunit: MFUL124B02_19770.
Step 2: Urate => 5-Hydroxyisourate. Urate + NADH + H+ + Oxygen <=> 5-Hydroxyisourate + NAD+ + H2O (R09514, EC 1.14.13.113). Catalysed by FAD-dependent urate hydroxylase: MFUL124B02_34240.
Step 3: 5-Hydroxyisourate => 5-Hydroxy-2-oxo-4-ureido-2,5-dihydro-1H-imidazole-5-carboxylate. 5-Hydroxyisourate + H2O <=> 5-Hydroxy-2-oxo-4-ureido-2,5-dihydro-1H-imidazole-5-carboxylate (R06601, EC 3.5.2.17). Catalysed by 5-hydroxyisourate hydrolase: MFUL124B02_34220.
Step 4: 5-Hydroxy-2-oxo-4-ureido-2,5-dihydro-1H-imidazole-5-carboxylate => (S)-Allantoin. 5-Hydroxy-2-oxo-4-ureido-2,5-dihydro-1H-imidazole-5-carboxylate <=> (S)-Allantoin + CO2 (R06604, EC 4.1.1.97). Catalysed by 2-oxo-4-hydroxy-4-carboxy-5-ureidoimidazoline decarboxylase: MFUL124B02_34225.
Step 5: (S)-Allantoin <=> Allantoate. (S)-Allantoin + H2O <=> Allantoate (R02425, EC 3.5.2.5). Catalysed by allantoinase: MFUL124B02_34235.
Step 6: Allantoate <=> Urea. Allantoate + H2O <=> (S)-Ureidoglycolate + Urea (R02422, EC 3.5.3.4). Catalysed by allantoicase: MFUL124B02_34230.

Adenine ribonucleotide degradation, AMP => Urate (module M00958, partly present)
Step 1: AMP => IMP. Reaction R00181. No gene is listed for this step.
Step 2: IMP => Inosine. IMP + H2O <=> Inosine + Orthophosphate (R01126, EC 3.1.3.5). Catalysed by 5'-nucleotidase: MFUL124B02_31345, MFUL124B02_31740, MFUL124B02_37175, MFUL124B02_37180; 5'/3'-nucleotidase: MFUL124B02_27060; 5'-nucleotidase / UDP-sugar diphosphatase: MFUL124B02_26630, MFUL124B02_15645, MFUL124B02_16725.
Step 3: From the substrate of step 1: AMP => Adenosine. AMP + H2O <=> Adenosine + Orthophosphate (R00183, EC 3.1.3.5). Catalysed by 5'-nucleotidase: MFUL124B02_31345, MFUL124B02_31740, MFUL124B02_37175, MFUL124B02_37180; 5'/3'-nucleotidase: MFUL124B02_27060; 5'-nucleotidase / UDP-sugar diphosphatase: MFUL124B02_26630, MFUL124B02_15645, MFUL124B02_16725.
Step 4: Adenosine => Inosine. Adenosine + H2O <=> Inosine + Ammonia (R01560, EC 3.5.4.4). Catalysed by adenosine deaminase: MFUL124B02_09040, MFUL124B02_14535, MFUL124B02_18885; purine-nucleoside/S-methyl-5'-thioadenosine phosphorylase / adenosine deaminase: MFUL124B02_18715.
Step 5: Inosine <=> Hypoxanthine. Inosine + Orthophosphate <=> Hypoxanthine + alpha-D-Ribose 1-phosphate (R01863, EC 2.4.2.1). Catalysed by purine-nucleoside phosphorylase: deoD (MFUL124B02_14655); purine-nucleoside/S-methyl-5'-thioadenosine phosphorylase / adenosine deaminase: MFUL124B02_18715.
Step 6: Hypoxanthine => Xanthine. Hypoxanthine + NAD+ + H2O <=> Xanthine + NADH + H+ (R01768, EC 1.17.1.4). Catalysed by xanthine dehydrogenase large subunit: MFUL124B02_19770.
Step 7: Xanthine => Urate. Reaction R02103 (MFUL124B02_19770), as in step 1 of module M00546.

Guanine ribonucleotide degradation, GMP => Urate (module M00959, partly present)
Step 1: GMP => Guanosine. GMP + H2O <=> Guanosine + Orthophosphate (R01227, EC 3.1.3.5). Catalysed by 5'-nucleotidase: MFUL124B02_31345, MFUL124B02_31740, MFUL124B02_37175, MFUL124B02_37180; 5'/3'-nucleotidase: MFUL124B02_27060; 5'-nucleotidase / UDP-sugar diphosphatase: MFUL124B02_26630, MFUL124B02_15645, MFUL124B02_16725.
Step 2: Guanosine <=> Guanine. Guanosine + Orthophosphate <=> Guanine + alpha-D-Ribose 1-phosphate (R02147, EC 2.4.2.1). Catalysed by purine-nucleoside phosphorylase: deoD; purine-nucleoside/S-methyl-5'-thioadenosine phosphorylase / adenosine deaminase: MFUL124B02_18715.
Step 3: Guanine => Xanthine. Reaction R01676. No gene is listed for this step.
Step 4: Xanthine => Urate. Reaction R02103 (MFUL124B02_19770), as in step 1 of module M00546.

Further reactions
- D-Ribose 5-phosphate => 5-Phospho-alpha-D-ribose 1-diphosphate. ATP + D-Ribose 5-phosphate <=> AMP + 5-Phospho-alpha-D-ribose 1-diphosphate (R01049, EC 2.7.6.1). Catalysed by ribose-phosphate pyrophosphokinase: MFUL124B02_30345, MFUL124B02_41265.
- 1-(5'-Phosphoribosyl)-5-amino-4-imidazolecarboxamide <=> 5-Amino-4-imidazolecarboxyamide. 1-(5'-Phosphoribosyl)-5-amino-4-imidazolecarboxamide + Diphosphate <=> 5-Amino-4-imidazolecarboxyamide + 5-Phospho-alpha-D-ribose 1-diphosphate (R04378, EC 2.4.2.7). Catalysed by adenine phosphoribosyltransferase: MFUL124B02_31705.
- Hypoxanthine => IMP. IMP + Diphosphate <=> Hypoxanthine + 5-Phospho-alpha-D-ribose 1-diphosphate (R01132, EC 2.4.2.8). Catalysed by hypoxanthine phosphoribosyltransferase: MFUL124B02_30320.
- Adenine <=> Deoxyadenosine. Deoxyadenosine + Orthophosphate <=> Adenine + 2-Deoxy-D-ribose 1-phosphate (R02557, EC 2.4.2.1). Catalysed by purine-nucleoside phosphorylase: deoD.
- Deoxyadenosine => dAMP. ATP + Deoxyadenosine <=> ADP + dAMP (R02089, EC 2.7.1.76). Catalysed by deoxyadenosine/deoxycytidine kinase: MFUL124B02_25010, MFUL124B02_16300.
- dAMP <=> dADP. ATP + dAMP <=> ADP + dADP (R01547, EC 2.7.4.3). Catalysed by adenylate kinase: MFUL124B02_25070.
- dAMP <=> Deoxyadenosine. dAMP + H2O <=> Deoxyadenosine + Orthophosphate (R02088, EC 3.1.3.5). Catalysed by 5'-nucleotidase: MFUL124B02_31345, MFUL124B02_31740, MFUL124B02_37175, MFUL124B02_37180; 5'/3'-nucleotidase: MFUL124B02_27060; 5'-nucleotidase / UDP-sugar diphosphatase: MFUL124B02_26630, MFUL124B02_15645, MFUL124B02_16725.
- Deoxyadenosine => Deoxyinosine. Deoxyadenosine + H2O <=> Deoxyinosine + Ammonia (R02556, EC 3.5.4.4). Catalysed by adenosine deaminase: MFUL124B02_09040, MFUL124B02_14535, MFUL124B02_18885.
- Deoxyinosine <=> Hypoxanthine. Deoxyinosine + Orthophosphate <=> Hypoxanthine + 2-Deoxy-D-ribose 1-phosphate (R02748, EC 2.4.2.1). Catalysed by purine-nucleoside phosphorylase: deoD.
- AMP <=> Adenine. AMP + Diphosphate <=> Adenine + 5-Phospho-alpha-D-ribose 1-diphosphate (R00190, EC 2.4.2.7). Catalysed by adenine phosphoribosyltransferase: MFUL124B02_31705.
- Adenosine <=> Adenine. Adenosine + Orthophosphate <=> Adenine + alpha-D-Ribose 1-phosphate (R01561, EC 2.4.2.1). Catalysed by purine-nucleoside phosphorylase: deoD; purine-nucleoside/S-methyl-5'-thioadenosine phosphorylase / adenosine deaminase: MFUL124B02_18715.
- Xanthine => Xanthosine 5'-phosphate. Xanthosine 5'-phosphate + Diphosphate <=> Xanthine + 5-Phospho-alpha-D-ribose 1-diphosphate (R02142, EC 2.4.2.8). Catalysed by hypoxanthine phosphoribosyltransferase: MFUL124B02_30320.
- Xanthosine 5'-phosphate => Xanthosine. Xanthosine 5'-phosphate + H2O <=> Xanthosine + Orthophosphate (R02719, EC 3.1.3.5). Catalysed by 5'-nucleotidase: MFUL124B02_31345, MFUL124B02_31740, MFUL124B02_37175, MFUL124B02_37180; 5'/3'-nucleotidase: MFUL124B02_27060; 5'-nucleotidase / UDP-sugar diphosphatase: MFUL124B02_26630, MFUL124B02_15645, MFUL124B02_16725.
- Xanthosine <=> Xanthine. Xanthosine + Orthophosphate <=> Xanthine + alpha-D-Ribose 1-phosphate (R02297, EC 2.4.2.1). Catalysed by purine-nucleoside phosphorylase: deoD.
- (S)-Ureidoglycolate <=> Urea + Glyoxylate. (S)-Ureidoglycolate <=> Glyoxylate + Urea (R00776, EC 4.3.2.3). Catalysed by ureidoglycolate lyase: MFUL124B02_41790.
- Urea => HCO3- + Ammonia. Urea + 2 H2O <=> HCO3- + 2 Ammonia (R13420, EC 3.5.1.5). Catalysed by urease subunit alpha: ureC (MFUL124B02_04750); urease subunit gamma/beta: MFUL124B02_04755.
- ATP => AMP. ATP + H2O <=> AMP + Diphosphate (R00087, EC 3.6.1.9). Catalysed by nucleoside triphosphate diphosphatase: MFUL124B02_28540.
- ATP => 3',5'-Cyclic AMP. ATP <=> 3',5'-Cyclic AMP + Diphosphate (R00089, EC 4.6.1.1). Catalysed by adenylate cyclase: MFUL124B02_20230, MFUL124B02_21250, MFUL124B02_21515, MFUL124B02_26180, MFUL124B02_27470, MFUL124B02_38015, MFUL124B02_38465, MFUL124B02_00560, MFUL124B02_42790, MFUL124B02_03640, MFUL124B02_04980, MFUL124B02_06610, MFUL124B02_07245, MFUL124B02_14445, MFUL124B02_17070, MFUL124B02_17105.
- 3',5'-Cyclic AMP => AMP. 3',5'-Cyclic AMP + H2O <=> AMP (R00191, EC 3.1.4.53). Catalysed by 3',5'-cyclic-AMP phosphodiesterase: MFUL124B02_28815, MFUL124B02_30660, MFUL124B02_01585.
- Guanine => GMP. GMP + Diphosphate <=> Guanine + 5-Phospho-alpha-D-ribose 1-diphosphate (R01229, EC 2.4.2.8). Catalysed by hypoxanthine phosphoribosyltransferase: MFUL124B02_30320.
- dGTP => dGMP. dGTP + H2O <=> dGMP + Diphosphate (R01855, EC 3.6.1.-). Catalysed by XTP/dITP diphosphohydrolase: MFUL124B02_12360.
- dGMP <=> Deoxyguanosine. dGMP + H2O <=> Deoxyguanosine + Orthophosphate (R01968, EC 3.1.3.5). Catalysed by 5'-nucleotidase: MFUL124B02_31345, MFUL124B02_31740, MFUL124B02_37175, MFUL124B02_37180; 5'/3'-nucleotidase: MFUL124B02_27060; 5'-nucleotidase / UDP-sugar diphosphatase: MFUL124B02_26630, MFUL124B02_15645, MFUL124B02_16725.
- dGMP <=> dGDP. ATP + dGMP <=> ADP + dGDP (R02090, EC 2.7.4.8). Catalysed by guanylate kinase: MFUL124B02_28365.
- N6-Succino-2-amino-2'-deoxyadenylate => dZMP. N6-Succino-2-amino-2'-deoxyadenylate <=> dZMP + Fumarate (R12851, EC 4.3.2.2). Catalysed by adenylosuccinate lyase: MFUL124B02_12750.
- dZMP => dZDP. dZMP + ATP <=> dZDP + ADP (R12852, EC 2.7.4.8). Catalysed by guanylate kinase: MFUL124B02_28365.
- dZDP => dZTP. dZDP + ATP <=> dZTP + ADP (R12853, EC 2.7.4.6). Catalysed by nucleoside-diphosphate kinase: MFUL124B02_23685.
- Deoxyguanosine <=> Guanine. Deoxyguanosine + Orthophosphate <=> Guanine + 2-Deoxy-D-ribose 1-phosphate (R01969, EC 2.4.2.1). Catalysed by purine-nucleoside phosphorylase: deoD.
- dGTP => Deoxyguanosine. dGTP + H2O <=> Deoxyguanosine + Triphosphate (R01856, EC 3.1.5.1). Catalysed by dGTPase: MFUL124B02_30880.
- GTP => GMP. GTP + H2O <=> GMP + Diphosphate (R00426, EC 3.6.1.9). Catalysed by nucleoside triphosphate diphosphatase: MFUL124B02_28540.
- GTP => Guanosine 3'-diphosphate 5'-triphosphate. ATP + GTP <=> AMP + Guanosine 3'-diphosphate 5'-triphosphate (R00429, EC 2.7.6.5). Catalysed by GTP diphosphokinase / guanosine-3',5'-bis(diphosphate) 3'-diphosphatase: MFUL124B02_25680.
- Guanosine 3'-diphosphate 5'-triphosphate <=> Guanosine 3',5'-bis(diphosphate). Guanosine 3'-diphosphate 5'-triphosphate + H2O <=> Guanosine 3',5'-bis(diphosphate) + Orthophosphate (R03409, EC 3.6.1.11, 3.6.1.40). Catalysed by exopolyphosphatase / guanosine-5'-triphosphate,3'-diphosphate pyrophosphatase: MFUL124B02_33460, MFUL124B02_36630.
- Guanosine 3',5'-bis(diphosphate) <=> GDP. Guanosine 3',5'-bis(diphosphate) + H2O <=> GDP + Diphosphate (R00336, EC 3.1.7.2). Catalysed by GTP diphosphokinase / guanosine-3',5'-bis(diphosphate) 3'-diphosphatase: MFUL124B02_25680.
- GTP => 3',5'-Cyclic GMP. GTP <=> 3',5'-Cyclic GMP + Diphosphate (R00434, EC 4.6.1.1). Catalysed by adenylate cyclase: MFUL124B02_20230, MFUL124B02_21250, MFUL124B02_21515, MFUL124B02_26180, MFUL124B02_27470, MFUL124B02_38015, MFUL124B02_38465, MFUL124B02_00560, MFUL124B02_42790, MFUL124B02_03640, MFUL124B02_04980, MFUL124B02_06610, MFUL124B02_07245, MFUL124B02_14445, MFUL124B02_17070, MFUL124B02_17105.
- IDP <=> ITP. ATP + IDP <=> ADP + ITP (R00722, EC 2.7.4.6). Catalysed by nucleoside-diphosphate kinase: MFUL124B02_23685.
- ITP => IMP. ITP + H2O <=> IMP + Diphosphate (R00720, EC 3.6.1.66). Catalysed by XTP/dITP diphosphohydrolase: MFUL124B02_12360; nucleoside triphosphate diphosphatase: MFUL124B02_28540.
- ADP-ribose => D-Ribose 5-phosphate. ADP-ribose + H2O <=> AMP + D-Ribose 5-phosphate (R01054, EC 3.6.1.13, 3.6.1.-). Catalysed by ADP-ribose diphosphatase: MFUL124B02_12140, MFUL124B02_16730.
- alpha-D-Ribose 1-phosphate <=> D-Ribose 5-phosphate (R01057, EC 5.4.2.2). Catalysed by phosphoglucomutase: MFUL124B02_29300; phosphomannomutase / phosphoglucomutase: MFUL124B02_37720.
- XTP => Xanthosine 5'-phosphate. XTP + H2O <=> Xanthosine 5'-phosphate + Diphosphate (R02720, EC 3.6.1.66). Catalysed by XTP/dITP diphosphohydrolase: MFUL124B02_12360.
- dIDP <=> dITP. ATP + dIDP <=> ADP + dITP (R03530, EC 2.7.4.6). Catalysed by nucleoside-diphosphate kinase: MFUL124B02_23685.
- dITP => 2'-Deoxyinosine 5'-phosphate. dITP + H2O <=> 2'-Deoxyinosine 5'-phosphate + Diphosphate (R03531, EC 3.6.1.66). Catalysed by XTP/dITP diphosphohydrolase: MFUL124B02_12360.
- 2',3'-Cyclic AMP => 3'-AMP. 2',3'-Cyclic AMP + H2O <=> 3'-AMP (R03537, EC 3.1.4.16). Catalysed by 2',3'-cyclic-nucleotide 2'-phosphodiesterase / 3'-nucleotidase: MFUL124B02_13460; 2',3'-cyclic-nucleotide 2'-phosphodiesterase: MFUL124B02_18610.
- 3'-AMP => Adenosine. 3'-AMP + H2O <=> Adenosine + Orthophosphate (R01562, EC 3.1.3.6). Catalysed by 2',3'-cyclic-nucleotide 2'-phosphodiesterase / 3'-nucleotidase: MFUL124B02_13460; 5'/3'-nucleotidase: MFUL124B02_27060.
- 2',3'-Cyclic GMP => Guanosine 3'-phosphate. 2',3'-Cyclic GMP + H2O <=> Guanosine 3'-phosphate (R05135, EC 3.1.4.16). Catalysed by 2',3'-cyclic-nucleotide 2'-phosphodiesterase / 3'-nucleotidase: MFUL124B02_13460; 2',3'-cyclic-nucleotide 2'-phosphodiesterase: MFUL124B02_18610.
- Guanosine 3'-phosphate => Guanosine. Guanosine 3'-phosphate + H2O <=> Guanosine + Orthophosphate (R02148, EC 3.1.3.6). Catalysed by 2',3'-cyclic-nucleotide 2'-phosphodiesterase / 3'-nucleotidase: MFUL124B02_13460; 5'/3'-nucleotidase: MFUL124B02_27060.
- Sulfate => Adenylyl sulfate. ATP + Sulfate <=> Diphosphate + Adenylyl sulfate (R00529, EC 2.7.7.4). Catalysed by sulfate adenylyltransferase subunit 1: MFUL124B02_14820; sulfate adenylyltransferase subunit 2: MFUL124B02_24120, MFUL124B02_14825.
- Adenylyl sulfate => 3'-Phosphoadenylyl sulfate. ATP + Adenylyl sulfate <=> ADP + 3'-Phosphoadenylyl sulfate (R00509, EC 2.7.1.25). Catalysed by adenylylsulfate kinase: MFUL124B02_20775.

Modules complete in this genome
- De novo purine biosynthesis, PRPP + glutamine => IMP (M00048)
- Adenine ribonucleotide biosynthesis, IMP => ADP,ATP (M00049)
- Guanine ribonucleotide biosynthesis, IMP => GDP,GTP (M00050)
- Deoxyribonucleotide biosynthesis, ADP/GDP/CDP/UDP => dATP/dGTP/dCTP/dUTP (M00053)
- PRPP biosynthesis, ribose-5P => PRPP (M00005)
